Ectoine biosynthesis in Halomonas heilongjiangensis

Class: Amine and polyamine biosynthesis. Proteins placed by automatic annotation (unreviewed entries).

Sub-pathway: L-ectoine from L-aspartate 4-semialdehyde
Step 1 of 3: diaminobutyrate--2-oxoglutarate transaminase (EC 2.6.1.76). Genes: ectB (C1H66_05085, A0A2N7TR45)
  L-2,4-diaminobutanoate + 2-oxoglutarate = L-aspartate 4-semialdehyde + L-glutamate [RHEA:11160]
Step 2 of 3: diaminobutyrate acetyltransferase (EC 2.3.1.178). Genes: ectA (C1H66_05090, A0A2N7TR39)
  L-2,4-diaminobutanoate + acetyl-CoA = (2S)-4-acetamido-2-aminobutanoate + CoA + H(+) [RHEA:16901]
Step 3 of 3: ectoine synthase (EC 4.2.1.108). Genes: ectC (C1H66_05080, A0A2N7TR36)
  (2S)-4-acetamido-2-aminobutanoate = L-ectoine + H2O [RHEA:17281]
